Organism: Rattus norvegicus (translated from human by orthology)

Regulation collected from pathway and interaction resources:
A0A0G2JSI8 regulates transcription of [this gene product] [HTRIdb; PMID 20610535]
Binding partners, no direction known: Eloc [HINT, Lit-BM-17; PMID 19159283, 33961781, 18187417, 26186194]; Eloc-ps4 [HINT, Lit-BM-17; PMID 19159283, 33961781, 18187417, 26186194]

Target: Rab40b
Identifier: B5DF78